Trehalose biosynthesis in Eimeria maxima

Class: Glycan biosynthesis. Proteins placed by automatic annotation (unreviewed entries).

Member: trehalose-phosphatase (EC 3.1.3.12). Genes: EMWEY_00011990 (U6M1G7)
  alpha,alpha-trehalose 6-phosphate + H2O = alpha,alpha-trehalose + phosphate [RHEA:23420]
